Pathway: Proximal tubule bicarbonate reclamation - Antechinus flavipes (yellow-footed antechinus)
KEGG pathway afz04964
Organism: Antechinus flavipes (yellow-footed antechinus) (Eukaryotes > Animals > Mammals > other Metatheria)
Projected from a reference pathway through KEGG orthologs, so not all of it need apply to this organism.
Class: Organismal Systems > Excretory system

[Genes]
- MDH1 (127548129): malate dehydrogenase, cytoplasmic [K00025; EC 1.1.1.37]
- GLUD1 (127551786): glutamate dehydrogenase (NAD(P)+) [K00261; EC 1.4.1.3]
- GLS (127554460): glutaminase kidney isoform, mitochondrial isoform X1 [K01425; EC 3.5.1.2]
- GLS2 (127564576): glutaminase liver isoform, mitochondrial isoform X1 [K01425; EC 3.5.1.2]
- FXYD2 (127555037): sodium/potassium-transporting ATPase subunit gamma (FXYD domain-containing ion transport regulator 2) [K01538]
- ATP1A1 (127559247): sodium/potassium-transporting ATPase subunit alpha-1 [K01539; EC 7.2.2.13]
- 127559705: sodium/potassium-transporting ATPase subunit alpha-2 [K01539; EC 7.2.2.13]
- ATP1B4 (127542493): protein ATP1B4 isoform X1 [K01540]
- ATP1B3 (127552997): sodium\/potassium-transporting ATPase subunit beta-3 [K01540]
- ATP1B2 (127560871): sodium\/potassium-transporting ATPase subunit beta-2 [K01540]
- ATP1B1 (127562932): sodium\/potassium-transporting ATPase subunit beta-1 isoform X1 [K01540]
- PCK1 (127548953): phosphoenolpyruvate carboxykinase (GTP) [K01596; EC 4.1.1.32]
- PCK2 (127551073): phosphoenolpyruvate carboxykinase (GTP) [K01596; EC 4.1.1.32]
- AQP1 (127549571): aquaporin-1 [K09864]
- SLC9A3 (127543581): solute carrier family 9 (sodium/hydrogen exchanger), member 3 [K12040]
- SLC4A4 (127540159): solute carrier family 4 (sodium bicarbonate cotransporter), member 4 [K13575]
- SLC38A3 (127554556): sodium-coupled neutral amino acid transporter 3 [K13576]
- 127543703: carbonic anhydrase 2-like isoform X1 [K18245; EC 4.2.1.1]
- CA4 (127559933): carbonic anhydrase 4 [K18246; EC 4.2.1.1]
